Organism: Kerstersia gyiorum. Proteins placed by automatic annotation (unreviewed entries).

Sub-pathway: (R)-pantoate from 3-methyl-2-oxobutanoate
Step 1 of 2: 3-methyl-2-oxobutanoate hydroxymethyltransferase (EC 2.1.2.11). Genes: panB (AAV32_07670, A0A171KTH2)
  (6R)-5,10-methylene-5,6,7,8-tetrahydrofolate + 3-methyl-2-oxobutanoate + H2O = 2-dehydropantoate + (6S)-5,6,7,8-tetrahydrofolate [RHEA:11824]
Step 2 of 2: 2-dehydropantoate 2-reductase (EC 1.1.1.169). Genes: AAV32_14120 (A0A171KPQ4), AAV32_07500 (A0A171KTF1), AAV32_04835 (A0A171KU35)
  (R)-pantoate + NADP(+) = 2-dehydropantoate + NADPH + H(+) [RHEA:16233]

Sub-pathway: beta-alanine from L-aspartate
Step 1 of 1: aspartate 1-decarboxylase (EC 4.1.1.11). Genes: panD (AAV32_07665, A0A171KTH1)
  L-aspartate + H(+) = beta-alanine + CO2 [RHEA:19497]

Sub-pathway: (R)-pantothenate from (R)-pantoate and beta-alanine
Step 1 of 1: pantoate--beta-alanine ligase (AMP-forming) (EC 6.3.2.1). Genes: panC (AAV32_07675, A0A171KTP1)
  (R)-pantoate + beta-alanine + ATP = (R)-pantothenate + AMP + diphosphate + H(+) [RHEA:10912]

Pathway: (R)-pantothenate biosynthesis (cofactor biosynthesis) in Kerstersia gyiorum.
